Ectoine biosynthesis in Zooshikella ganghwensis

Class: Amine and polyamine biosynthesis. Proteins placed by automatic annotation (unreviewed entries).

Sub-pathway: L-ectoine from L-aspartate 4-semialdehyde
Step 1 of 3: diaminobutyrate--2-oxoglutarate transaminase (EC 2.6.1.76). Genes: ectB (B9G39_21885, A0A4P9VSP9)
  L-2,4-diaminobutanoate + 2-oxoglutarate = L-aspartate 4-semialdehyde + L-glutamate [RHEA:11160]
Step 2 of 3: diaminobutyrate acetyltransferase (EC 2.3.1.178). Genes: ectA (B9G39_21890, A0A4P9VVG2)
  L-2,4-diaminobutanoate + acetyl-CoA = (2S)-4-acetamido-2-aminobutanoate + CoA + H(+) [RHEA:16901]
Step 3 of 3: ectoine synthase (EC 4.2.1.108). Genes: ectC (B9G39_21880, A0A4P9VQQ3)
  (2S)-4-acetamido-2-aminobutanoate = L-ectoine + H2O [RHEA:17281]
